Diabetic cardiomyopathy - Neomonachus schauinslandi (Hawaiian monk seal)
KEGG pathway nsu05415
Organism: Neomonachus schauinslandi (Hawaiian monk seal) (Eukaryotes > Animals > Mammals > Carnivora)
The steps and any description are KEGG's general ones. This genome's genes are matched to them by orthology.
Class: Human Diseases > Cardiovascular disease

Diabetic cardiomyopathy has been defined as left ventricular dysfunction that occurs among patients with diabetes mellitus independent of a recognized cause such as coronary artery disease or hypertension. The pathogenesis of diabetic cardiomyopathy broadly involves hyperglycemia, increased circulating fatty acids, and insulin resistance contributing to reactive oxygen species (ROS) generation, mitochondrial dysfunction, impaired calcium metabolism, Renin-Angiotensin System (RAS) activation, and altered substrate metabolism. These effects result in cardiac fibrosis, hypertrophy, cardiomyocyte death, contractile dysfunction, endothelial cell damage and eventually heart failure. In the process of cardiac fibrosis, cardiac fibroblasts are the final effector cell.

[Interactions and regulation (reference wiring, genes placed by orthology)]
- UDP-N-acetyl-alpha-D-glucosamine activates CAMK2G group (CAMK2G, CAMK2D, CAMK2B, CAMK2A), TNNI3 and PLN.
- UDP-N-acetyl-alpha-D-glucosamine inhibits SP1.
- CAMK2G group activates RYR2.
- SP1 indirectly activates ATP2A2/ATP2A1/ATP2A3.
- PRKCB indirectly activates NFKB1/RELA.
- NFKB1/RELA induces expression of MMP2/MMP9, COL1A2/COL1A1/COL3A1 and TGFB1/TGFB2/TGFB3.
- NFKB1/RELA indirectly activates AGT, REN and 110585334 [CMA1]/110585496 [CMA1].
- [Protein]-N(epsilon)-(carboxymethyl)lysine/[Protein]-N(epsilon)-(carboxyethyl)lysine/[Protein]-pyrraline indirectly activates NFKB1/RELA.
- [Protein]-N(epsilon)-(carboxymethyl)lysine/[Protein]-N(epsilon)-(carboxyethyl)lysine/[Protein]-pyrraline activates AGER.
- AGER indirectly activates MAPK13 group (MAPK13, MAPK14, MAPK12, MAPK11), the complex of CYBB + 110591514 [CYBA] + NCF1 + NCF2 + RAC1/RAC2/110572663 [RAC1] + NCF4, NFKB1/RELA and MAPK10/MAPK8/MAPK9.
- REN activates Angiotensin I.
- Hydrogen peroxide/Superoxide indirectly activates NFKB1/RELA.
- 110585334 [CMA1]/110585496 [CMA1] activates Angiotensin II.
- AGTR1 indirectly activates the complex of CYBB + 110591514 [CYBA] + NCF1 + NCF2 + RAC1/RAC2/110572663 [RAC1] + NCF4.
- Fatty acid activates PPARA.
- PPARA induces expression of CPT1B, PDK4 group (PDK4, PDK2, PDK3, 110585952 [PDK2_3_4]) and CD36.
- INS activates INSR.
- INSR activates IRS1 by phosphorylation.
- IRS1 has lost its interaction with PIK3CD group (PIK3CD, PIK3CA, PIK3CB, PIK3R2, PIK3R1, 110575009 [PIK3R1_2_3]).
- PIK3CD group has lost its interaction with Phosphatidylinositol-3,4,5-trisphosphate.
- Phosphatidylinositol-3,4,5-trisphosphate activates AKT3/AKT2/AKT1.
- AKT3/AKT2/AKT1 indirectly activates MTOR.
- AKT3/AKT2/AKT1 activates TBC1D4 by phosphorylation.
- AKT3/AKT2/AKT1 has lost its interaction with GSK3B.
- GSK3B inhibits GYS2/GYS1 by phosphorylation.
- GYS2/GYS1 activates Starch.
- N-Acylsphingosine activates PRKCA/PRKCD, PTPA, PPP1CC/PPP1CA/PPP1CB, 110582885 [CTSD] and PRKCZ.
- PRKCA/PRKCD inhibits IRS1 by phosphorylation.
- PDK4 group inhibits PDHA1/PDHA2/PDHB.
- Hydrogen peroxide activates VDAC1 group (VDAC1, VDAC2, VDAC3, SLC25A4, SLC25A31, SLC25A5, SLC25A6, PPIF, 110594300 [VDAC1], 110577984 [VDAC2], 110584101 [SLC25A4S], 110592115 [SLC25A4S]).
- Hydrogen peroxide/Superoxide indirectly activates PRKCA/PRKCB/PRKCG.
- PRKCA/PRKCB/PRKCG indirectly inhibits NOS3.
- NOS3 activates Nitric oxide.
- UDP-N-acetyl-alpha-D-glucosamine inhibits NOS3.
- PARP1 inhibits GAPDH group (GAPDH, 110575364 [GAPDH], 110590663 [GAPDH], 110569916 [GAPDH], 110576815 [GAPDH], 110571646 [GAPDH], 123323281 [GAPDH]).
- TGFB1/TGFB2/TGFB3 activates TGFBR1/TGFBR2.
- TGFBR1/TGFBR2 activates SMAD2/SMAD3/110583310 [SMAD2].
- SMAD2/SMAD3/110583310 [SMAD2] induces expression of TGFB1/TGFB2/TGFB3, COL1A2/COL1A1/COL3A1 and MMP2/MMP9.
- ACE/110570363 [ACE] activates Angiotensin II.
- Angiotensin II activates AGTR1.
- AGTR1 indirectly activates PLCB3 group (PLCB3, PLCB2, PLCB1, PLCB4).
- D-Glucose indirectly activates PRKCB.
- PRKCB indirectly activates TGFB1/TGFB2/TGFB3, COL1A2/COL1A1/COL3A1 and MMP2/MMP9.
- Diacylglycerol activates PLCB3 group and PRKCB.
- D-Glucose indirectly inhibits G6PD.
- G6PD has lost its interaction with NADPH.
- GSR has lost its interaction with Glutathione.

[Genes]
- SLC2A1 (110575252): solute carrier family 2, facilitated glucose transporter member 1 isoform X1 [K07299]
- SLC2A4 (110584441): solute carrier family 2, facilitated glucose transporter member 4 isoform X1 [K07191]
- GFPT2 (110580279): glutamine--fructose-6-phosphate aminotransferase [isomerizing] 2 [K00820; EC 2.6.1.16]
- GFPT1 (110588745): glutamine--fructose-6-phosphate aminotransferase [isomerizing] 1 [K00820; EC 2.6.1.16]
- CAMK2G (110589302): calcium/calmodulin-dependent protein kinase type II subunit gamma isoform X1 [K04515; EC 2.7.11.17]
- CAMK2D (110575536): calcium/calmodulin-dependent protein kinase type II subunit delta isoform X4 [K04515; EC 2.7.11.17]
- CAMK2B (110592665): calcium/calmodulin-dependent protein kinase type II subunit beta [K04515; EC 2.7.11.17]
- CAMK2A (110586778): calcium/calmodulin-dependent protein kinase type II subunit alpha [K04515; EC 2.7.11.17]
- TNNI3 (110573755): troponin I, cardiac muscle isoform X1 [K12044]
- RYR2 (110585996): ryanodine receptor 2 [K04962]
- PLN (110583499): cardiac phospholamban [K05852]
- ATP2A2 (110588354): sarcoplasmic/endoplasmic reticulum calcium ATPase 2 isoform X2 [K05853; EC 7.2.2.10]
- ATP2A1 (110589782): LOW QUALITY PROTEIN: sarcoplasmic/endoplasmic reticulum calcium ATPase 1 [K05853; EC 7.2.2.10]
- ATP2A3 (110593319): sarcoplasmic/endoplasmic reticulum calcium ATPase 3 isoform X2 [K05853; EC 7.2.2.10]
- SP1 (110577393): transcription factor Sp1 [K04684]
- AGT (110586012): angiotensinogen [K09821]
- REN (110577315): renin isoform X1 [K01380; EC 3.4.23.15]
- 110585334: chymase [K01329; EC 3.4.21.39]
- 110585496: mast cell protease 1-like [K01329; EC 3.4.21.39]
- PRKCB (110577506): protein kinase C beta type [K19662; EC 2.7.11.13]
- AGER (110586748): LOW QUALITY PROTEIN: advanced glycosylation end product-specific receptor [K19722]
- CYBB (110573186): NADPH oxidase 2 [K21421; EC 1.-.-.-]
- NCF1 (110589761): neutrophil cytosol factor 1 isoform X1 [K08011]
- 110591514: cytochrome b-245, alpha polypeptide [K08009]
- NCF2 (110574118): neutrophil cytosol factor 2 isoform X1 [K08010]
- NCF4 (110578106): neutrophil cytosol factor 4 [K08012]
- 110572663: LOW QUALITY PROTEIN: ras-related C3 botulinum toxin substrate 1-like [K04392]
- RAC1 (110571993): ras-related C3 botulinum toxin substrate 1 isoform X1 [K04392]
- RAC2 (110578113): ras-related C3 botulinum toxin substrate 2 [K07860]
- AGTR1 (110576788): type-1 angiotensin II receptor [K04166]
- NFKB1 (110572155): nuclear factor NF-kappa-B p105 subunit isoform X1 [K02580]
- RELA (110575986): transcription factor p65 [K04735]
- MAPK13 (110575614): mitogen-activated protein kinase 13 isoform X1 [K04441; EC 2.7.11.24]
- MAPK14 (110575674): mitogen-activated protein kinase 14 isoform X1 [K04441; EC 2.7.11.24]
- MAPK12 (110578302): mitogen-activated protein kinase 12 isoform X1 [K04441; EC 2.7.11.24]
- MAPK11 (110578303): mitogen-activated protein kinase 11 isoform X1 [K04441; EC 2.7.11.24]
- MAPK10 (110591392): mitogen-activated protein kinase 10 isoform X1 [K04440; EC 2.7.11.24]
- MAPK8 (110589690): mitogen-activated protein kinase 8 isoform X1 [K04440; EC 2.7.11.24]
- MAPK9 (110580283): LOW QUALITY PROTEIN: mitogen-activated protein kinase 9 [K04440; EC 2.7.11.24]
- MMP2 (110593361): 72 kDa type IV collagenase [K01398; EC 3.4.24.24]
- MMP9 (110579532): matrix metalloproteinase-9 isoform X1 [K01403; EC 3.4.24.35]
- COL1A2 (110579928): collagen alpha-2(I) chain [K06236]
- COL1A1 (110593078): collagen alpha-1(I) chain [K06236]
- COL3A1 (110591895): collagen alpha-1(III) chain [K19720]
- TGFB1 (110590084): transforming growth factor beta-1 proprotein isoform X2 [K13375]
- TGFB2 (110588122): transforming growth factor beta-2 proprotein isoform X2 [K13376]
- TGFB3 (110571461): transforming growth factor beta-3 proprotein [K13377]
- CD36 (110579831): platelet glycoprotein 4 [K06259]
- PPARA (110577966): peroxisome proliferator-activated receptor alpha [K07294]
- CPT1B (110578311): carnitine O-palmitoyltransferase 1, muscle isoform isoform X1 [K19523; EC 2.3.1.21]
- PDK4 (110580110): pyruvate dehydrogenase kinase, isozyme 4 [K00898; EC 2.7.11.2]
- 110585952: pyruvate dehydrogenase (acetyl-transferring) kinase isozyme 3, mitochondrial-like [K00898; EC 2.7.11.2]
- PDK2 (110592832): pyruvate dehydrogenase kinase, isozyme 2 isoform X1 [K00898; EC 2.7.11.2]
- PDK3 (110594176): pyruvate dehydrogenase kinase, isozyme 3 [K00898; EC 2.7.11.2]
- PRKCA (110570410): protein kinase C alpha type [K02677; EC 2.7.11.13]
- PRKCD (110584785): protein kinase C delta type [K06068; EC 2.7.11.13]
- PTPA (110581560): serine/threonine-protein phosphatase 2A activator isoform X1 [K17605]
- PPP1CC (110588340): serine/threonine-protein phosphatase PP1-gamma catalytic subunit isoform X1 [K06269; EC 3.1.3.16]
- PPP1CA (110576035): serine/threonine-protein phosphatase PP1-alpha catalytic subunit isoform X1 [K06269; EC 3.1.3.16]
- PPP1CB (110587585): serine/threonine-protein phosphatase PP1-beta catalytic subunit [K06269; EC 3.1.3.16]
- 110582885: cathepsin D-like [K01379; EC 3.4.23.5]
- PRKCZ (110574610): protein kinase C zeta type [K18952; EC 2.7.11.13]
- CPT2 (110575297): carnitine O-palmitoyltransferase 2, mitochondrial isoform X1 [K08766; EC 2.3.1.21]
- INS (110576080): insulin [K04526]
- INSR (110593671): insulin receptor isoform X1 [K04527; EC 2.7.10.1]
- IRS1 (110574308): insulin receptor substrate 1 [K16172]
- PIK3CD (110575119): phosphatidylinositol 4,5-bisphosphate 3-kinase catalytic subunit delta isoform isoform X1 [K00922; EC 2.7.1.153]
- PIK3CA (110582352): phosphatidylinositol 4,5-bisphosphate 3-kinase catalytic subunit alpha isoform [K00922; EC 2.7.1.153]
- PIK3CB (110570825): phosphatidylinositol 4,5-bisphosphate 3-kinase catalytic subunit beta isoform [K00922; EC 2.7.1.153]
- PIK3R2 (110574558): phosphatidylinositol 3-kinase regulatory subunit beta isoform X1 [K02649]
- 110575009: phosphoinositide-3-kinase regulatory subunit alpha/beta/delta [K02649]
- PIK3R1 (110591287): phosphatidylinositol 3-kinase regulatory subunit alpha isoform X1 [K02649]
- AKT3 (110574156): RAC-gamma serine/threonine-protein kinase [K04456; EC 2.7.11.1]
- AKT2 (110590250): RAC-beta serine/threonine-protein kinase [K04456; EC 2.7.11.1]
- AKT1 (110571694): RAC-alpha serine/threonine-protein kinase [K04456; EC 2.7.11.1]
- MTOR (110575132): serine/threonine-protein kinase mTOR isoform X1 [K07203; EC 2.7.11.1]
- GSK3B (110582720): glycogen synthase kinase-3 beta isoform X1 [K03083; EC 2.7.11.26]
- GYS2 (110580940): glycogen [starch] synthase, liver isoform X1 [K00693; EC 2.4.1.11]
- GYS1 (110572856): glycogen [starch] synthase, muscle isoform X1 [K00693; EC 2.4.1.11]
- TBC1D4 (110587615): TBC1 domain family member 4 isoform X1 [K17902]
- MPC1 (110583156): mitochondrial pyruvate carrier 1 isoform X1 [K22138]
- MPC1L (110573314): mitochondrial pyruvate carrier 1-like protein [K22138]
- MPC2 (110574040): mitochondrial pyruvate carrier 2 [K22139]
- 110582597: mitochondrial pyruvate carrier 2-like [K22139]
- PDHA1 (110575058): pyruvate dehydrogenase E1 component subunit alpha, somatic form, mitochondrial isoform X1 [K00161; EC 1.2.4.1]
- PDHA2 (110572122): pyruvate dehydrogenase E1 component subunit alpha, testis-specific form, mitochondrial isoform X1 [K00161; EC 1.2.4.1]
- PDHB (110584977): pyruvate dehydrogenase E1 component subunit beta, mitochondrial isoform X1 [K00162; EC 1.2.4.1]
- NDUFV1 (110576051): NADH dehydrogenase [ubiquinone] flavoprotein 1, mitochondrial isoform X1 [K03942; EC 7.1.1.2]
- NDUFV2 (110579816): NADH dehydrogenase [ubiquinone] flavoprotein 2, mitochondrial [K03943; EC 7.1.1.2]
- NDUFV3 (110571047): NADH dehydrogenase [ubiquinone] flavoprotein 3, mitochondrial isoform X1 [K03944]
- 110571899: NADH dehydrogenase (ubiquinone) 1 alpha subcomplex subunit 1 [K03945]
- 110584754: NADH dehydrogenase (ubiquinone) 1 alpha subcomplex subunit 1 [K03945]
- 110582412: NADH dehydrogenase (ubiquinone) 1 alpha subcomplex subunit 1 [K03945]
- 110592684: NADH dehydrogenase (ubiquinone) 1 alpha subcomplex subunit 1 [K03945]
- NDUFA1 (110576912): NADH dehydrogenase [ubiquinone] 1 alpha subcomplex subunit 1 [K03945]
- 110572549: NADH dehydrogenase (ubiquinone) 1 alpha subcomplex subunit 1 [K03945]
- 110591967: NADH dehydrogenase (ubiquinone) 1 alpha subcomplex subunit 2 [K03946]
- NDUFA2 (110591153): NADH dehydrogenase [ubiquinone] 1 alpha subcomplex subunit 2 [K03946]
- 110593497: NADH dehydrogenase (ubiquinone) 1 alpha subcomplex subunit 3 [K03947]
- 110570654: NADH dehydrogenase (ubiquinone) 1 alpha subcomplex subunit 3 [K03947]
- 110586292: NADH dehydrogenase (ubiquinone) 1 alpha subcomplex subunit 3 [K03947]
- 110582963: NADH dehydrogenase (ubiquinone) 1 alpha subcomplex subunit 3 [K03947]
- 110579713: NADH dehydrogenase (ubiquinone) 1 alpha subcomplex subunit 3 [K03947]
- NDUFA3 (110573770): NADH dehydrogenase [ubiquinone] 1 alpha subcomplex subunit 3 [K03947]
- COXFA4 (110579997): cytochrome c oxidase subunit NDUFA4 [K03948]
- 110575375: NADH dehydrogenase (ubiquinone) 1 alpha subcomplex subunit 4 [K03948]
- 110582576: NADH dehydrogenase (ubiquinone) 1 alpha subcomplex subunit 4 [K03948]
- 110586505: NADH dehydrogenase (ubiquinone) 1 alpha subcomplex subunit 4 [K03948]
- 110588141: NADH dehydrogenase (ubiquinone) 1 alpha subcomplex subunit 4 [K03948]
- 110589627: NADH dehydrogenase (ubiquinone) 1 alpha subcomplex subunit 4 [K03948]
- 110577241: NADH dehydrogenase (ubiquinone) 1 alpha subcomplex subunit 4 [K03948]
- COXFA4L2 (110577843): NADH dehydrogenase [ubiquinone] 1 alpha subcomplex subunit 4-like 2 [K03948]
- 110581959: NADH dehydrogenase (ubiquinone) 1 alpha subcomplex subunit 4 [K03948]
- 110581310: NADH dehydrogenase (ubiquinone) 1 alpha subcomplex subunit 4 [K03948]
- NDUFA5 (110588918): NADH dehydrogenase [ubiquinone] 1 alpha subcomplex subunit 5 isoform X1 [K03949]
- 110583500: NADH dehydrogenase (ubiquinone) 1 alpha subcomplex subunit 5 [K03949]
- 110591111: NADH dehydrogenase (ubiquinone) 1 alpha subcomplex subunit 5 [K03949]
- NDUFA6 (110578245): NADH dehydrogenase [ubiquinone] 1 alpha subcomplex subunit 6 [K03950]
- NDUFA7 (110593707): NADH dehydrogenase [ubiquinone] 1 alpha subcomplex subunit 7 isoform X2 [K03951]
- 110584080: NADH dehydrogenase (ubiquinone) 1 alpha subcomplex subunit 8 [K03952]
- NDUFA8 (110581447): NADH dehydrogenase [ubiquinone] 1 alpha subcomplex subunit 8 [K03952]
- 110590930: NADH dehydrogenase (ubiquinone) 1 alpha subcomplex subunit 8 [K03952]
- NDUFA9 (110580751): NADH dehydrogenase [ubiquinone] 1 alpha subcomplex subunit 9, mitochondrial [K03953]
- NDUFA10 (110570906): NADH dehydrogenase [ubiquinone] 1 alpha subcomplex subunit 10, mitochondrial [K03954]
- NDUFAB1 (110577521): acyl carrier protein, mitochondrial [K03955]
- NDUFA11 (110593925): NADH dehydrogenase [ubiquinone] 1 alpha subcomplex subunit 11 [K03956]
- 110586873: NADH dehydrogenase (ubiquinone) 1 alpha subcomplex subunit 12 [K11352]
- NDUFA12 (110578015): NADH dehydrogenase [ubiquinone] 1 alpha subcomplex subunit 12 [K11352]
- NDUFA13 (110574391): NADH dehydrogenase [ubiquinone] 1 alpha subcomplex subunit 13 [K11353]
- 123324034: NADH dehydrogenase (ubiquinone) 1 beta subcomplex subunit 1 [K03957]
- 123324583: NADH dehydrogenase (ubiquinone) 1 beta subcomplex subunit 1 [K03957]
- 123324840: NADH dehydrogenase (ubiquinone) 1 beta subcomplex subunit 1 [K03957]
- 123325710: NADH dehydrogenase (ubiquinone) 1 beta subcomplex subunit 1 [K03957]
- NDUFB1 (110571749): NADH dehydrogenase [ubiquinone] 1 beta subcomplex subunit 1 [K03957]
- 123323387: NADH dehydrogenase (ubiquinone) 1 beta subcomplex subunit 1 [K03957]
- 123323596: NADH dehydrogenase (ubiquinone) 1 beta subcomplex subunit 1 [K03957]
- NDUFB2 (110582840): NADH dehydrogenase [ubiquinone] 1 beta subcomplex subunit 2, mitochondrial [K03958]
- NDUFB3 (110591923): NADH dehydrogenase [ubiquinone] 1 beta subcomplex subunit 3 [K03959]
- NDUFB4 (110582519): NADH dehydrogenase [ubiquinone] 1 beta subcomplex subunit 4 [K03960]
- 110592724: NADH dehydrogenase (ubiquinone) 1 beta subcomplex subunit 4 [K03960]
- NDUFB5 (110582472): NADH dehydrogenase [ubiquinone] 1 beta subcomplex subunit 5, mitochondrial isoform X1 [K03961]
- NDUFB6 (110581859): NADH dehydrogenase [ubiquinone] 1 beta subcomplex subunit 6 isoform X1 [K03962]
- NDUFB7 (110593783): NADH dehydrogenase [ubiquinone] 1 beta subcomplex subunit 7 [K03963]
- NDUFB8 (110589289): NADH dehydrogenase [ubiquinone] 1 beta subcomplex subunit 8, mitochondrial isoform X1 [K03964]
- 110584316: NADH dehydrogenase (ubiquinone) 1 beta subcomplex subunit 9 [K03965]
- NDUFB9 (110579240): NADH dehydrogenase [ubiquinone] 1 beta subcomplex subunit 9 isoform X1 [K03965]
- 110587978: NADH dehydrogenase (ubiquinone) 1 beta subcomplex subunit 10 [K03966]
- 123323649: NADH dehydrogenase (ubiquinone) 1 beta subcomplex subunit 10 [K03966]
- NDUFB11 (110571484): NADH dehydrogenase [ubiquinone] 1 beta subcomplex subunit 11, mitochondrial [K11351]
- NDUFS1 (110591803): NADH-ubiquinone oxidoreductase 75 kDa subunit, mitochondrial isoform X1 [K03934; EC 7.1.1.2]
- NDUFS2 (110573390): NADH dehydrogenase [ubiquinone] iron-sulfur protein 2, mitochondrial isoform X1 [K03935; EC 7.1.1.2]
- NDUFS3 (110576300): NADH dehydrogenase [ubiquinone] iron-sulfur protein 3, mitochondrial [K03936; EC 7.1.1.2]
- 110570042: NADH dehydrogenase (ubiquinone) Fe-S protein 4 [K03937]
- 110580048: NADH dehydrogenase (ubiquinone) Fe-S protein 4 [K03937]
- NDUFS4 (110586598): NADH dehydrogenase [ubiquinone] iron-sulfur protein 4, mitochondrial [K03937]
- NDUFS5 (110574926): NADH dehydrogenase [ubiquinone] iron-sulfur protein 5 isoform X1 [K03938]
- 110586743: NADH dehydrogenase (ubiquinone) Fe-S protein 5 [K03938]
- 110591634: NADH dehydrogenase (ubiquinone) Fe-S protein 5 [K03938]
- NDUFS6 (110577698): NADH dehydrogenase [ubiquinone] iron-sulfur protein 6, mitochondrial [K03939]
- NDUFS7 (110593830): NADH dehydrogenase [ubiquinone] iron-sulfur protein 7, mitochondrial isoform X1 [K03940; EC 7.1.1.2]
- NDUFS8 (110576057): NADH dehydrogenase [ubiquinone] iron-sulfur protein 8, mitochondrial [K03941; EC 7.1.1.2]
- 110570505: NADH dehydrogenase (ubiquinone) 1 subunit C1 [K03967]
- 110589489: NADH dehydrogenase (ubiquinone) 1 subunit C1 [K03967]
- 110572508: NADH dehydrogenase (ubiquinone) 1 subunit C1 [K03967]
- NDUFC1 (110571228): NADH dehydrogenase [ubiquinone] 1 subunit C1, mitochondrial [K03967]
- NDUFC2 (110593480): NADH dehydrogenase [ubiquinone] 1 subunit C2 isoform X1 [K03968]
- SDHA (110577684): succinate dehydrogenase [ubiquinone] flavoprotein subunit, mitochondrial isoform X1 [K00234; EC 1.3.5.1]
- SDHB (110575148): succinate dehydrogenase [ubiquinone] iron-sulfur subunit, mitochondrial isoform X1 [K00235; EC 1.3.5.1]
- 110582689: succinate dehydrogenase (ubiquinone) cytochrome b560 subunit [K00236]
- SDHC (110573521): succinate dehydrogenase cytochrome b560 subunit, mitochondrial isoform X1 [K00236]
- SDHD (110586328): succinate dehydrogenase [ubiquinone] cytochrome b small subunit, mitochondrial isoform X1 [K00237]
- 110590331: ubiquinol-cytochrome c reductase iron-sulfur subunit [K00411; EC 7.1.1.8]
- 110578997: ubiquinol-cytochrome c reductase cytochrome c1 subunit [K00413]
- 110577574: ubiquinol-cytochrome c reductase core subunit 1 [K00414]
- 110577487: ubiquinol-cytochrome c reductase core subunit 2 [K00415]
- 110575016: ubiquinol-cytochrome c reductase subunit 6 [K00416]
- 110585923: ubiquinol-cytochrome c reductase subunit 7 [K00417]
- 110579043: ubiquinol-cytochrome c reductase subunit 7 [K00417]
- 110593661: ubiquinol-cytochrome c reductase subunit 7 [K00417]
- 110576985: ubiquinol-cytochrome c reductase subunit 7 [K00417]
- 110578709: ubiquinol-cytochrome c reductase subunit 7 [K00417]
- 110574791: ubiquinol-cytochrome c reductase subunit 8 [K00418]
- 110591028: ubiquinol-cytochrome c reductase subunit 8 [K00418]
- 110592411: ubiquinol-cytochrome c reductase subunit 9 [K00419]
- 110593793: ubiquinol-cytochrome c reductase subunit 10 [K00420]
- 110589382: cytochrome c oxidase subunit 4 [K02263]
- 110575607: cytochrome c oxidase subunit 4 [K02263]
- 110586371: cytochrome c oxidase subunit 4 [K02263]
- 110594193: cytochrome c oxidase subunit 4 [K02263]
- 110579539: cytochrome c oxidase subunit 4 [K02263]
- 110583791: cytochrome c oxidase subunit 5a [K02264]
- 110590484: cytochrome c oxidase subunit 5b [K02265]
- 110574024: cytochrome c oxidase subunit 5b [K02265]
- 110580218: cytochrome c oxidase subunit 6a [K02266]
- 110589771: cytochrome c oxidase subunit 6a [K02266]
- 110585947: cytochrome c oxidase subunit 6a [K02266]
- 110585318: cytochrome c oxidase subunit 6a [K02266]
- 110585549: cytochrome c oxidase subunit 6a [K02266]
- 110592483: cytochrome c oxidase subunit 6a [K02266]
- 110578665: cytochrome c oxidase subunit 6a [K02266]
- 110590161: cytochrome c oxidase subunit 6b [K02267]
- 110583483: cytochrome c oxidase subunit 6b [K02267]
- 110591870: cytochrome c oxidase subunit 6b [K02267]
- 110573684: cytochrome c oxidase subunit 6b [K02267]
- 110585078: cytochrome c oxidase subunit 6c [K02268]
- 110593289: cytochrome c oxidase subunit 6c [K02268]
- 110590162: cytochrome c oxidase subunit 7a [K02270]
- 110583520: cytochrome c oxidase subunit 7a [K02270]
- 110592553: cytochrome c oxidase subunit 7a [K02270]
- COX7A2L (110587283): cytochrome c oxidase subunit 7a [K02270]
- 110590872: cytochrome c oxidase subunit 7b [K02271]
- 110578761: cytochrome c oxidase subunit 7b [K02271]
- 110584241: cytochrome c oxidase subunit 7c [K02272]
- 110589106: cytochrome c oxidase subunit 7c [K02272]
- 110578029: cytochrome c oxidase subunit 7c [K02272]
- 110589450: cytochrome c oxidase subunit 8 [K02273]
- 110590815: cytochrome c oxidase subunit 8 [K02273]
- 110575931: cytochrome c oxidase subunit 8 [K02273]
- 110576915: cytochrome c oxidase subunit 8 [K02273]
- ATP5F1A (110577084): ATP synthase subunit alpha, mitochondrial isoform X1 [K02132]
- ATP5F1B (110577765): ATP synthase subunit beta, mitochondrial [K02133; EC 7.1.2.2]
- 110578633: F-type H+-transporting ATPase subunit gamma [K02136]
- ATP5F1C (110586565): ATP synthase subunit gamma, mitochondrial isoform X1 [K02136]
- ATP5F1D (110593995): ATP synthase subunit delta, mitochondrial [K02134]
- ATP5F1E (110569835): ATP synthase subunit epsilon, mitochondrial [K02135]
- 110573405: F-type H+-transporting ATPase subunit epsilon [K02135]
- ATP5PB (110580551): ATP synthase F(0) complex subunit B1, mitochondrial [K02127]
- 110592221: F-type H+-transporting ATPase subunit c [K02128]
- 110581177: F-type H+-transporting ATPase subunit c [K02128]
- 110583089: F-type H+-transporting ATPase subunit c [K02128]
- ATP5MC3 (110591855): ATP synthase F(0) complex subunit C3, mitochondrial [K02128]
- 110582960: F-type H+-transporting ATPase subunit c [K02128]
- ATP5MC1 (110592852): ATP synthase F(0) complex subunit C1, mitochondrial [K02128]
- ATP5MC2 (110577448): ATP synthase F(0) complex subunit C2, mitochondrial isoform X2 [K02128]
- 110589959: F-type H+-transporting ATPase subunit d [K02138]
- 110572326: F-type H+-transporting ATPase subunit d [K02138]
- ATP5PD (110572615): ATP synthase subunit d, mitochondrial [K02138]
- ATP5PO (110570015): ATP synthase subunit O, mitochondrial [K02137]
- 110580212: F-type H+-transporting ATPase subunit 6 [K02131]
- 110587937: F-type H+-transporting ATPase subunit 6 [K02131]
- 110589287: F-type H+-transporting ATPase subunit 6 [K02131]
- 110589650: F-type H+-transporting ATPase subunit 6 [K02131]
- ATP5PF (110570123): ATP synthase-coupling factor 6, mitochondrial isoform X2 [K02131]
- 110577120: F-type H+-transporting ATPase subunit 6 [K02131]
- 110572629: F-type H+-transporting ATPase subunit 6 [K02131]
- 110579854: F-type H+-transporting ATPase subunit 6 [K02131]
- 110587929: F-type H+-transporting ATPase subunit 6 [K02131]
- VDAC1 (110591289): voltage-dependent anion-selective channel protein 1 isoform X1 [K05862]
- 110594300: LOW QUALITY PROTEIN: voltage-dependent anion-selective channel protein 1-like [K05862]
- 110577984: LOW QUALITY PROTEIN: voltage-dependent anion-selective channel protein 2-like [K15040]
- VDAC2 (110589660): voltage-dependent anion-selective channel protein 2 [K15040]
- VDAC3 (110573114): voltage-dependent anion-selective channel protein 3 isoform X2 [K15041]
- 110584101: LOW QUALITY PROTEIN: ADP/ATP translocase 2-like [K05863]
- 110592115: ADP/ATP translocase 2-like [K05863]
- SLC25A4 (110584198): ADP/ATP translocase 1 [K05863]
- SLC25A31 (110573020): ADP/ATP translocase 4 [K05863]
- SLC25A5 (110576274): ADP/ATP translocase 2 [K05863]
- SLC25A6 (110570194): ADP/ATP translocase 3 [K05863]
- PPIF (110589180): peptidyl-prolyl cis-trans isomerase F, mitochondrial isoform X1 [K09565; EC 5.2.1.8]
- PRKCG (110573626): protein kinase C gamma type [K19663; EC 2.7.11.13]
- NOS3 (110582947): nitric oxide synthase, endothelial isoform X1 [K13242; EC 1.14.13.39]
- GAPDH (110581083): glyceraldehyde-3-phosphate dehydrogenase [K00134; EC 1.2.1.12]
- 110575364: glyceraldehyde-3-phosphate dehydrogenase-like [K00134; EC 1.2.1.12]
- 110590663: glyceraldehyde-3-phosphate dehydrogenase-like [K00134; EC 1.2.1.12]
- 110569916: glyceraldehyde-3-phosphate dehydrogenase isoform X1 [K00134; EC 1.2.1.12]
- 110576815: glyceraldehyde-3-phosphate dehydrogenase-like [K00134; EC 1.2.1.12]
- 110571646: glyceraldehyde-3-phosphate dehydrogenase-like [K00134; EC 1.2.1.12]
- 123323281: glyceraldehyde-3-phosphate dehydrogenase-like isoform X1 [K00134; EC 1.2.1.12]
- PARP1 (110571398): poly [ADP-ribose] polymerase 1 isoform X1 [K24070; EC 2.4.2.30]
- G6PD (110574205): glucose-6-phosphate 1-dehydrogenase isoform X1 [K00036; EC 1.1.1.49, 1.1.1.363]
- GSR (110584057): glutathione reductase, mitochondrial isoform X1 [K00383; EC 1.8.1.7]
- TGFBR1 (110581718): TGF-beta receptor type-1 isoform X1 [K04674; EC 2.7.11.30]
- TGFBR2 (110570864): TGF-beta receptor type-2 isoform X1 [K04388; EC 2.7.11.30]
- 110583310: mothers against decapentaplegic homolog 2 isoform X1 [K04500]
- SMAD2 (110577095): mothers against decapentaplegic homolog 2 [K04500]
- SMAD3 (110583782): mothers against decapentaplegic homolog 3 isoform X1 [K23605]
- PLCB3 (110575943): 1-phosphatidylinositol 4,5-bisphosphate phosphodiesterase beta-3 isoform X1 [K05858; EC 3.1.4.11]
- PLCB2 (110585213): 1-phosphatidylinositol 4,5-bisphosphate phosphodiesterase beta-2 isoform X1 [K05858; EC 3.1.4.11]
- PLCB1 (110579316): 1-phosphatidylinositol 4,5-bisphosphate phosphodiesterase beta-1 [K05858; EC 3.1.4.11]
- PLCB4 (110579349): 1-phosphatidylinositol 4,5-bisphosphate phosphodiesterase beta-4 isoform X1 [K05858; EC 3.1.4.11]
- 110570363: angiotensin-converting enzyme-like protein Ace3 [K01283; EC 3.4.15.1]
- ACE (110570385): angiotensin-converting enzyme isoform X3 [K01283; EC 3.4.15.1]

[Compounds on the reference map, across all species]
H2O; ATP; NADPH; NADP+; Pyruvate; Acetyl-CoA; Hydrogen peroxide; D-Glucose; UDP-N-acetyl-alpha-D-glucosamine; Glutathione; Calcium cation; D-Fructose 6-phosphate; D-Glucose 6-phosphate; D-Fructose; D-Glyceraldehyde 3-phosphate; Glutathione disulfide; Fatty acid; Diacylglycerol; N-Acylsphingosine; 3-Phospho-D-glyceroyl phosphate; L-Carnitine; D-Glucosamine 6-phosphate; Starch; Nitric oxide; Methylglyoxal; Superoxide; D-Sorbitol; Angiotensin I; Angiotensin II; Long-chain acyl-CoA; Phosphatidylinositol-3,4,5-trisphosphate; alpha-D-Glucosamine 1-phosphate; Hydroxyl radical; [Protein]-N(epsilon)-(carboxymethyl)lysine; [Protein]-N(epsilon)-(carboxyethyl)lysine; [Protein]-pyrraline; [Protein]-pentosidine; Fructose 3-phosphate; 3-Deoxyglucosone

[Related pathways]
- Glycolysis / Gluconeogenesis; Citrate cycle (TCA cycle); Oxidative phosphorylation; Amino sugar and nucleotide sugar metabolism; PPAR signaling pathway; Sphingolipid signaling pathway; mTOR signaling pathway; Apoptosis; Cardiac muscle contraction; TGF-beta signaling pathway; Renin-angiotensin system; Insulin signaling pathway; Type II diabetes mellitus; Insulin resistance; AGE-RAGE signaling pathway in diabetic complications; Type I diabetes mellitus
